# GJA9
Organism: Homo sapiens
Evidence: text mining, prediction, high-throughput screens or automatic expansion of pathway diagrams; not curated as such by hand
Identifier: P57773
Protein name: Gap junction alpha-9 protein

Text-mined or predicted regulation:
- Transcription factors without a cited paper, each regulates transcription of GJA9: ETS1, TFAP2C [PAZAR, DoRothEA confidence D]

Intercellular roles and location: gap junction, plasma membrane, receptor, transmembrane